A KEGG organism pathway
Organism: Neisseria sicca (Prokaryotes > Bacteria > Betaproteobacteria > Neisseria)
Derived from the reference map by orthology, which does not show that the pathway is active here.

[Reaction sequence 1]
(1) Acetyl-CoA <=> Acetyl phosphate. Acetyl-CoA + Orthophosphate <=> CoA + Acetyl phosphate (R00230, EC 2.3.1.8). Catalysed by phosphate acetyltransferase: pta (J7445_01490).
(2) Acetyl phosphate <=> Acetate. ATP + Acetate <=> ADP + Acetyl phosphate (R00315, EC 2.7.2.1). Catalysed by acetate kinase: J7445_06590, J7445_08605.

[Further reactions]
  L-Glutamate => 2-Oxoglutarate. L-Glutamate + NAD+ + H2O <=> 2-Oxoglutarate + Ammonia + NADH + H+ (R00243, EC 1.4.1.2). Catalysed by glutamate dehydrogenase: J7445_07400.
  Taurine => 5-L-Glutamyl-taurine. (5-L-Glutamyl)-peptide + Taurine <=> Peptide + 5-L-Glutamyl-taurine (R01687, EC 2.3.2.2). Catalysed by gamma-glutamyltranspeptidase / glutathione hydrolase: ggt (J7445_10175).

The pathway described above: Taurine and hypotaurine metabolism - Neisseria sicca
KEGG pathway nsc00430
Class: Metabolism > Metabolism of other amino acids

[Modules complete in this genome]
  Phosphate acetyltransferase-acetate kinase pathway, acetyl-CoA => acetate (M00579)
